MapMan bin: Protein modification > phosphorylation > protein serine/threonine phosphatase superfamily > PPM/PP2C Mn/Mg-dependent phosphatase families > clade D phosphatase
Species: Fragaria vesca
Database: MapMan bin assignment (PLAZA 5.0)
Identifier: 18.4.25.2.4
Parent bin: Protein modification > phosphorylation > protein serine/threonine phosphatase superfamily > PPM/PP2C Mn/Mg-dependent phosphatase families

Genes assigned to this bin (8):
- FvH4_2g15570
- FvH4_6g22310
- FvH4_7g20640
- FvH4_4g19920
- FvH4_6g14920
- FvH4_1g11150
- FvH4_1g17120
- FvH4_2g04560
